leucopelargonidin and leucocyanidin biosynthesis

Organism: Camellia sinensis
Source: TeaCyc enzyme list, placed on PMN pathways by enzyme name (computationally predicted pathway/genome database)

Identifier: PWY1F-823
Pathway class: Leucoanthocyanidin (flavan-3,4-diols) Biosynthesis
Linked pathways: proanthocyanidins biosynthesis from flavanols -> anthocyanin biosynthesis; (2R,3S,4S)-leucocyanidin -> proanthocyanidins biosynthesis from flavanols -> anthocyanin biosynthesis; (2R,3S,4S)-leucopelargonidin -> proanthocyanidins biosynthesis from flavanols -> anthocyanin biosynthesis; (+)-dihydrokaempferol -> flavonoid biosynthesis; (2S)-naringenin -> flavonoid biosynthesis
Evidence in the reference record: experimental
References: PMID 12828368, 12435592, 15720617, 11402179, 11287230, 10504566, 10536025, 8223617, 8685272, 11030432

Summary (from the reference record of this pathway):
General background: Leucoanthocyanidins such as leucopelargonidin and leucocyanidin are colorless intermediates in the biosynthetic course to build up the corresponding colored anthocyanins (anthocyanin biosynthesis) [PMID 12828368]. Leucoanthocyanidins are compounds at a branch-point embedded in that metabolic sequence. They either can be oxidized to form anthocyanins or can be reduced to serve as precursors for catechins and proanthocyanins (proanthocyanidins biosynthesis from flavanols) [PMID 12435592] [PMID 15720617]. As such leucoanthocyanidins represent an important regulatory point to feed a range of flavonoid subclasses of diverse biological properties [PMID 11402179]. Flavonoids are extensively modified by a number of reactions such as hydroxylation, methylation, glycosylation and acylation. The hydroxylation of the flavonoid B-ring at the 3',4' or 5' position leads to a variety of flavonoids contributing to different colors of flowers and seeds [PMID 11287230]. The monohydroxylated leucopelargonidin and the dihydroxylated leucocyanidin give rise to anthocyanins adding red/pink colors to a broad variety of plants, including Arabidopsis thaliana [PMID 10504566] [PMID 10536025]. About the pathway: Leucopelargonidin and leucocyanidin derive from dihydrokaempferol and dihydroquercetin, respectively which, in turn are either formed by a Fe2+/oxoglutarate-dependent hydroxylation of naringenin to generate dihydrokaempferol and eriodictyol to make dihydroquercetin [PMID 8223617] [PMID 8685272] or a cytochrome P450-dependent monooxygenase (flavonoid 3'hydroxylase) which hydroxylates dihydrokaempferol to form dihydroquercetin [PMID 11030432]. The discernible step in the biosynthetic route towards leucoanthocyanidins is the stereospecific reduction of (2R,3R)-dihydroflavonols carried out by dihydroflavonol 4-reductase. The enzyme exhibits a pronounced substrate specificity which determines a visible pattern of anthocyanins, catechins and proanthocyanidins indicative for certain species [PMID 12435592]. The lack of the B-ring modifying enzyme flavonoid 3',5'-hydroxylase catalyzing the formation of 3',4',5'-pentahydroxylated compounds and derivatives thereof (e.g. dihydromyricetin) in Arabidopsis [PMID 10536025] prevents the biosynthesis of the glucosylated anthocyanidins delphinidin, petunidin and malvidin, contributing to the blue/violet colors in plants (compare leucodelphinidin biosynthesis).

Steps:
1. (+)-dihydrokaempferol + NADPH + dioxygen => (+)-taxifolin + NADP+ + H2O (EC 1.14.13.21; RXN-525)
   enzyme: flavonoid 3'-monooxygenase, encoded by CSS0040835, CSS0004086, CSS0028399, CSS0028800, CSS0030176, CSS0044793, CSS0013006, CSS0032858, CSS0014209, CSS0048905, CSS0049181, CSS0036995, CSS0050026, CSS0037356, CSS0040139
2. (2S)-eriodictyol + dioxygen + 2-oxoglutarate => (+)-taxifolin + CO2 + succinate (EC 1.14.11.9; RXN-7775)
   no enzyme is linked to this step in the database
3. (+)-taxifolin + NADPH + 2 H+ => (2R,3S,4S)-leucocyanidin + NADP+ (EC 1.1.1.219; RXN-600)
   enzyme: dihydroquercetin 4-reductase, encoded by CSS0042695, CSS0000871, CSS0024095, CSS0011557, CSS0016543
   enzyme: dihydroflavonol 4-reductase, encoded by CSS0044040, CSS0023273, CSS0000672, CSS0023843, CSS0002940, CSS0025260, CSS0003473, CSS0025535, CSS0026392, CSS0006999, CSS0007468, CSS0027461, CSS0009596, CSS0030876, CSS0033342, CSS0033346, CSS0033650, CSS0047419, CSS0015968, CSS0037948
   follows step 1
4. (+)-dihydrokaempferol + NADPH + H+ => (2R,3S,4S)-leucopelargonidin + NADP+ (EC 1.1.1.219; DIHYDROKAEMPFEROL-4-REDUCTASE-RXN)
   no enzyme is linked to this step in the database

Genes (40): CSS0040835, CSS0004086, CSS0028399, CSS0028800, CSS0030176, CSS0044793, CSS0013006, CSS0032858, CSS0014209, CSS0048905, CSS0049181, CSS0036995, CSS0050026, CSS0037356, CSS0040139, CSS0042695, CSS0044040, CSS0023273, CSS0000672, CSS0023843, CSS0000871, CSS0024095, CSS0002940, CSS0025260, CSS0003473, CSS0025535, CSS0026392, CSS0006999, CSS0007468, CSS0027461, CSS0009596, CSS0011557, CSS0030876, CSS0033342, CSS0033346, CSS0033650, CSS0047419, CSS0015968, CSS0016543, CSS0037948
